Organism: Vidua chalybeata. Proteins placed by automatic annotation (unreviewed entries).

Member: 3-hydroxyacyl-[acyl-carrier-protein] dehydratase (EC 4.2.1.59); 3-oxoacyl-[acyl-carrier-protein] reductase (EC 1.1.1.100); beta-ketoacyl-[acyl-carrier-protein] synthase I (EC 2.3.1.41); [acyl-carrier-protein] S-malonyltransferase (EC 2.3.1.39); enoyl-[acyl-carrier-protein] reductase (NADPH, Re-specific) (EC 1.3.1.39); enoyl-[acyl-carrier-protein] reductase (EC 1.3.1.104); oleoyl-[acyl-carrier-protein] hydrolase (EC 3.1.2.14); [acyl-carrier-protein] S-acetyltransferase (EC 2.3.1.38). Genes: Fasn (VIDCHA_R15890, A0A851KVA2)
  a (3R)-hydroxyacyl-[ACP] = a (2E)-enoyl-[ACP] + H2O [RHEA:13097]
  (3R)-hydroxydecanoyl-[ACP] = (2E)-decenoyl-[ACP] + H2O [RHEA:41860]
  a (3R)-hydroxyacyl-[ACP] + NADP(+) = a 3-oxoacyl-[ACP] + NADPH + H(+) [RHEA:17397]
  a fatty acyl-[ACP] + malonyl-[ACP] + H(+) = a 3-oxoacyl-[ACP] + holo-[ACP] + CO2 [RHEA:22836]
  holo-[ACP] + malonyl-CoA = malonyl-[ACP] + CoA [RHEA:41792]
  octanoyl-[ACP] + malonyl-[ACP] + H(+) = 3-oxodecanoyl-[ACP] + holo-[ACP] + CO2 [RHEA:41852]
  dodecanoyl-[ACP] + malonyl-[ACP] + H(+) = 3-oxotetradecanoyl-[ACP] + holo-[ACP] + CO2 [RHEA:41884]
  tetradecanoyl-[ACP] + malonyl-[ACP] + H(+) = 3-oxohexadecanoyl-[ACP] + holo-[ACP] + CO2 [RHEA:41900]
  decanoyl-[ACP] + malonyl-[ACP] + H(+) = 3-oxododecanoyl-[ACP] + holo-[ACP] + CO2 [RHEA:41868]
  hexanoyl-[ACP] + malonyl-[ACP] + H(+) = 3-oxooctanoyl-[ACP] + holo-[ACP] + CO2 [RHEA:41836]
  butanoyl-[ACP] + malonyl-[ACP] + H(+) = 3-oxohexanoyl-[ACP] + holo-[ACP] + CO2 [RHEA:41820]
  a 2,3-saturated acyl-[ACP] + NADP(+) = a (2E)-enoyl-[ACP] + NADPH + H(+) [RHEA:22564]
  (3R)-hydroxyhexadecanoyl-[ACP] = (2E)-hexadecenoyl-[ACP] + H2O [RHEA:41908]
  (3R)-hydroxydodecanoyl-[ACP] = (2E)-dodecenoyl-[ACP] + H2O [RHEA:41876]
  (3R)-hydroxybutanoyl-[ACP] = (2E)-butenoyl-[ACP] + H2O [RHEA:41808]
  (3R)-hydroxyoctanoyl-[ACP] = (2E)-octenoyl-[ACP] + H2O [RHEA:41844]
  3-oxohexadecanoyl-[ACP] + NADPH + H(+) = (3R)-hydroxyhexadecanoyl-[ACP] + NADP(+) [RHEA:41904]
  3-oxobutanoyl-[ACP] + NADPH + H(+) = (3R)-hydroxybutanoyl-[ACP] + NADP(+) [RHEA:41804]
  (3R)-hydroxyhexanoyl-[ACP] = (2E)-hexenoyl-[ACP] + H2O [RHEA:41828]
  3-oxodecanoyl-[ACP] + NADPH + H(+) = (3R)-hydroxydecanoyl-[ACP] + NADP(+) [RHEA:41856]
  (2E)-butenoyl-[ACP] + NADPH + H(+) = butanoyl-[ACP] + NADP(+) [RHEA:41812]
  3-oxooctanoyl-[ACP] + NADPH + H(+) = (3R)-hydroxyoctanoyl-[ACP] + NADP(+) [RHEA:41840]
  (3R)-hydroxytetradecanoyl-[ACP] = (2E)-tetradecenoyl-[ACP] + H2O [RHEA:41892]
  3-oxohexanoyl-[ACP] + NADPH + H(+) = (3R)-hydroxyhexanoyl-[ACP] + NADP(+) [RHEA:41824]
  hexadecanoyl-[ACP] + malonyl-[ACP] + H(+) = 3-oxooctadecanoyl-[ACP] + holo-[ACP] + CO2 [RHEA:41916]
  (2E)-tetradecenoyl-[ACP] + NADPH + H(+) = tetradecanoyl-[ACP] + NADP(+) [RHEA:41896]
  (2E)-octenoyl-[ACP] + NADPH + H(+) = octanoyl-[ACP] + NADP(+) [RHEA:41848]
  (3R)-hydroxyoctadecanoyl-[ACP] = (2E)-octadecenoyl-[ACP] + H2O [RHEA:41924]
  3-oxododecanoyl-[ACP] + NADPH + H(+) = (3R)-hydroxydodecanoyl-[ACP] + NADP(+) [RHEA:41872]
  acetyl-[ACP] + malonyl-[ACP] + H(+) = 3-oxobutanoyl-[ACP] + holo-[ACP] + CO2 [RHEA:41800]
  3-oxotetradecanoyl-[ACP] + NADPH + H(+) = (3R)-hydroxytetradecanoyl-[ACP] + NADP(+) [RHEA:41888]
  (2E)-decenoyl-[ACP] + NADPH + H(+) = decanoyl-[ACP] + NADP(+) [RHEA:41864]
  (2E)-dodecenoyl-[ACP] + NADPH + H(+) = dodecanoyl-[ACP] + NADP(+) [RHEA:41880]
  3-oxooctadecanoyl-[ACP] + NADPH + H(+) = (3R)-hydroxyoctadecanoyl-[ACP] + NADP(+) [RHEA:41920]
  hexadecanoyl-[ACP] + H2O = hexadecanoate + holo-[ACP] + H(+) [RHEA:41932]
  holo-[ACP] + acetyl-CoA = acetyl-[ACP] + CoA [RHEA:41788]
  (2E)-octadecenoyl-[ACP] + NADPH + H(+) = octadecanoyl-[ACP] + NADP(+) [RHEA:41928]
  (2E)-hexenoyl-[ACP] + NADPH + H(+) = hexanoyl-[ACP] + NADP(+) [RHEA:41832]
  (2E)-hexadecenoyl-[ACP] + NADPH + H(+) = hexadecanoyl-[ACP] + NADP(+) [RHEA:41912]
  tetradecanoyl-[ACP] + H2O = tetradecanoate + holo-[ACP] + H(+) [RHEA:30123]
Member: [acyl-carrier-protein] S-malonyltransferase (EC 2.3.1.39). Genes: Aft91 (VIDCHA_R02284, A0A851KDS7), Mcat (VIDCHA_R07444, A0A851L1Y4)
  holo-[ACP] + malonyl-CoA = malonyl-[ACP] + CoA [RHEA:41792]
Member: very-long-chain (3R)-3-hydroxyacyl-CoA dehydratase (EC 4.2.1.134). Genes: Hacd3 (VIDCHA_R10181, A0A851K4G1), Hacd4 (VIDCHA_R00917, A0A851K6F3), Hacd2 (VIDCHA_R05156, A0A851KDL5), Hacd1 (VIDCHA_R12546, A0A851KQJ1)
  a very-long-chain (3R)-3-hydroxyacyl-CoA = a very-long-chain (2E)-enoyl-CoA + H2O [RHEA:45812]
  (3R)-hydroxyhexadecanoyl-CoA = (2E)-hexadecenoyl-CoA + H2O [RHEA:39159]

Pathway: fatty acid biosynthesis (lipid metabolism) in Vidua chalybeata.
